Glycolysis / Gluconeogenesis in Chryseobacterium gallinarum
Subsystem of KBase model GCF_001021975.1, a genome-scale metabolic model of Chryseobacterium gallinarum. It holds 18 reactions and 24 genes.
The model file names no subsystems; reactions are grouped by the subsystem or pathway that their identifiers have in BiGG, VMH, KEGG or MetaCyc, so a group may be only a fragment of its pathway.

1. ATP:oxaloacetate carboxy-lyase (transphosphorylating;phosphoenolpyruvate-forming), EC 4.1.1.49
   ATP + Oxaloacetate -> ADP + CO2 + Phosphoenolpyruvate  (cytosol)
   Genes: OK18_RS09660

2. ATP:pyruvate 2-O-phosphotransferase, EC 2.7.1.40
   ATP + Pyruvate <-> ADP + Phosphoenolpyruvate + H+  (cytosol)
   Genes: OK18_RS05165

3. 2-phospho-D-glycerate hydro-lyase (phosphoenolpyruvate-forming), EC 4.2.1.11
   2-Phospho-D-glycerate <-> H2O + Phosphoenolpyruvate  (cytosol)
   Genes: OK18_RS10235

4. D-Glyceraldehyde-3-phosphate:NAD+ oxidoreductase(phosphorylating), EC 1.2.1.12, 1.2.1.59
   NAD + Phosphate + Glyceraldehyde3-phosphate <-> NADH + H+ + 1,3-Bisphospho-D-glycerate  (cytosol)
   Genes: OK18_RS03825

5. ATP:3-phospho-D-glycerate 1-phosphotransferase, EC 2.7.2.3
   ATP + 3-Phosphoglycerate <-> ADP + 1,3-Bisphospho-D-glycerate  (cytosol)
   Genes: OK18_RS07635

6. D-glyceraldehyde-3-phosphate aldose-ketose-isomerase, EC 5.3.1.1
   Glyceraldehyde3-phosphate <-> Glycerone-phosphate  (cytosol)
   Genes: OK18_RS13885

7. glycogen synthase (ADPGlc), EC 2.4.1.21
   ADPglucose + glycogen(n-1) <-> ADP + Glycogen  (cytosol)
   Genes: OK18_RS18795

8. ATP:beta-D-glucose 6-phosphotransferase, EC 2.7.1.1, 2.7.1.2
   ATP + beta-D-Glucose <-> ADP + H+ + beta-D-Glucose 6-phosphate  (cytosol)
   Genes: OK18_RS07160

9. beta-D-Glucose 6-phosphate ketol-isomerase, EC 5.3.1.9
   beta-D-Glucose 6-phosphate <-> D-fructose-6-phosphate  (cytosol)
   Genes: OK18_RS06630

10. alpha-D-Glucose 6-phosphate ketol-isomerase, EC 5.1.3.15, 5.3.1.9
   D-glucose-6-phosphate <-> beta-D-Glucose 6-phosphate  (cytosol)
   Genes: OK18_RS06630

11. 2-Phospho-D-glycerate 2,3-phosphomutase, EC 5.4.2.1, 5.4.2.11, 5.4.2.12
   2-Phospho-D-glycerate <-> 3-Phosphoglycerate  (cytosol)
   Genes: OK18_RS17175 or OK18_RS16765

12. Ethanol:NAD+ oxidoreductase, EC 1.1.1.1, 1.1.1.71
   NAD + Ethanol <-> NADH + H+ + Acetaldehyde  (cytosol)
   Genes: OK18_RS04825

13. Acetaldehyde:NAD+ oxidoreductase, EC 1.2.1.3, 1.2.1.5
   H2O + NAD + Acetaldehyde -> NADH + Acetate + 2 H+  (cytosol)
   Genes: OK18_RS17375 and OK18_RS18735 and OK18_RS20415

14. Acetate:CoA ligase (AMP-forming), EC 6.2.1.1
   ATP + CoA + Acetate <-> PPi + AMP + Acetyl-CoA + H+  (cytosol)
   Genes: OK18_RS15625 and OK18_RS15620

15. acetyl-CoA:enzyme N6-(dihydrolipoyl)lysine S-acetyltransferase, EC 2.3.1.12
   Acetyl-CoA + Dihydrolipoamide <-> CoA + S-Acetyldihydrolipoamide  (cytosol)
   Genes: OK18_RS16920

16. 2-(alpha-Hydroxyethyl)thiamine diphosphate:lipoamide, EC 1.2.4.1
   Lipoamide + 2-Hydroxyethyl-ThPP <-> TPP + S-Acetyldihydrolipoamide  (cytosol)
   Genes: OK18_RS16915 and OK18_RS03005

17. pyruvate:thiamin diphosphate acetaldehydetransferase (decarboxylating), EC 1.2.4.1, 2.2.1.6, 4.1.1.1
   Pyruvate + TPP + H+ -> CO2 + 2-Hydroxyethyl-ThPP  (cytosol)
   Genes: (OK18_RS03540 and OK18_RS13935 and OK18_RS03535 and OK18_RS13940) or (OK18_RS16915 and OK18_RS03005)

18. alpha-D-Glucose 1-phosphate 1,6-phosphomutase, EC 5.4.2.2, 5.4.2.5
   D-glucose-6-phosphate -> Glucose-1-phosphate  (cytosol)

Genes: OK18_RS09660, OK18_RS16915, OK18_RS03005, OK18_RS05165, OK18_RS03825, OK18_RS17375, OK18_RS18735, OK18_RS20415, OK18_RS06630, OK18_RS13885, OK18_RS18795, OK18_RS16920, OK18_RS07160, OK18_RS07635, OK18_RS17175, OK18_RS16765, OK18_RS04825, OK18_RS03540, OK18_RS13935, OK18_RS03535, OK18_RS13940, OK18_RS10235, OK18_RS15625, OK18_RS15620